Siroheme biosynthesis in Haloarcula rubripromontorii

Class: Porphyrin-containing compound metabolism. Proteins placed by automatic annotation (unreviewed entries).

Sub-pathway: sirohydrochlorin from precorrin-2
Step 1 of 1: precorrin-2 dehydrogenase (EC 1.3.1.76). Genes: AMS69_08160 (A0A0N1IUM8)
  precorrin-2 + NAD(+) = sirohydrochlorin + NADH + 2 H(+) [RHEA:15613]
